Pyrimidine salvage in Methanoplanus endosymbiosus DSM 3599

Genome GCF_024662215.1 (Euryarchaeota); 5 of 11 orthologous groups present.

- SsnA, Cytosine deaminase (COG0402; EC 3.5.4.1): L6E24_RS11190 (WP_257742060.1, 441 aa), L6E24_RS12475 (WP_257742299.1, 342 aa)
- Upp, Uracil phosphoribosyltransferase (COG0035; EC 2.4.2.9): L6E24_RS07725 (WP_257741414.1, 209 aa)
- Udk, Uridine kinase (COG0572; EC 2.7.1.48): L6E24_RS05465 (WP_257743697.1, 339 aa)
- DeoA, Thymidine phosphorylase (COG0213; EC 2.4.2.4): L6E24_RS05345 (WP_257743674.1, 513 aa)
- NrdA, Ribonucleotide reductase alpha subunit (COG0209; EC 1.17.4.1): L6E24_RS04110 (WP_257743453.1, 728 aa)
Not found in this genome: Cdd (COG0295), PyrR (COG2065), NrdB (COG0208), Tdk (COG1435), Udp (COG2820), URH1 (COG1957)
